# Galactose metabolism - Pseudomonas zeae
KEGG pathway pze00052
Organism: Pseudomonas zeae (Prokaryotes > Bacteria > other Gammaproteobacteria > Pseudomonas)
The steps and any description are KEGG's general ones. This genome's genes are matched to them by orthology.
Class: Metabolism > Carbohydrate metabolism

Galactonate degradation, De Ley-Doudoroff pathway, galactonate => glycerate-3P (module M00552, complete in this genome)
(1) D-Galactonate => 2-Dehydro-3-deoxy-D-galactonate. D-Galactonate <=> 2-Dehydro-3-deoxy-D-galactonate + H2O (R03033, EC 4.2.1.6). Catalysed by galactonate dehydratase: HU754_017850, dgoD (HU754_021775).
(2) 2-Dehydro-3-deoxy-D-galactonate => 2-Dehydro-3-deoxy-6-phospho-D-galactonate. ATP + 2-Dehydro-3-deoxy-D-galactonate <=> ADP + 2-Dehydro-3-deoxy-6-phospho-D-galactonate (R03387, EC 2.7.1.58). Catalysed by 2-dehydro-3-deoxygalactonokinase: HU754_021785.
(3) 2-Dehydro-3-deoxy-6-phospho-D-galactonate => D-Glyceraldehyde 3-phosphate. 2-Dehydro-3-deoxy-6-phospho-D-galactonate <=> Pyruvate + D-Glyceraldehyde 3-phosphate (R01064, EC 4.1.2.21). Catalysed by 2-dehydro-3-deoxyphosphogalactonate aldolase: HU754_021780.
(4) D-Glyceraldehyde 3-phosphate => 3-Phospho-D-glyceroyl phosphate. D-Glyceraldehyde 3-phosphate + Orthophosphate + NAD+ <=> 3-Phospho-D-glyceroyl phosphate + NADH + H+ (R01061, EC 1.2.1.12). Catalysed by glyceraldehyde 3-phosphate dehydrogenase (phosphorylating): HU754_020565, gap (HU754_023100).
(5) 3-Phospho-D-glyceroyl phosphate => 3-Phospho-D-glycerate. ATP + 3-Phospho-D-glycerate <=> ADP + 3-Phospho-D-glyceroyl phosphate (R01512, EC 2.7.2.3). Catalysed by phosphoglycerate kinase: HU754_028120.

Galactose degradation, Leloir pathway, galactose => alpha-D-glucose-1P (module M00632, partly present)
(1) D-Galactose <=> alpha-D-Galactose (R10619, EC 5.1.3.3). Catalysed by aldose 1-epimerase: HU754_019915, HU754_026175.
(2) alpha-D-Galactose => alpha-D-Galactose 1-phosphate. Reaction R01092. No gene is listed for this step.
(3) alpha-D-Galactose 1-phosphate + UDP-glucose <=> UDP-alpha-D-galactose + D-Glucose 1-phosphate. Reaction R00955. No gene is listed for this step.
(4) UDP-alpha-D-galactose <=> UDP-glucose. UDP-glucose <=> UDP-alpha-D-galactose (R00291, EC 5.1.3.2). Catalysed by UDP-glucose 4-epimerase: galE (HU754_020410), HU754_026875.

Further reactions
  D-Galactose => D-Galactono-1,4-lactone. D-Galactose + NAD+ <=> D-Galactono-1,4-lactone + NADH + H+ (R01094, EC 1.1.1.48). Catalysed by D-galactose 1-dehydrogenase: HU754_012910.
  D-Galactose => D-Galactono-1,4-lactone. D-Galactose + NADP+ <=> D-Galactono-1,4-lactone + NADPH + H+ (R01097, EC 1.1.1.48). Catalysed by D-galactose 1-dehydrogenase: HU754_012910.
  alpha-D-Glucose <=> alpha-D-Glucose 6-phosphate. ATP + alpha-D-Glucose <=> ADP + alpha-D-Glucose 6-phosphate (R01786, EC 2.7.1.2). Catalysed by glucokinase: HU754_023090.
  Sucrose => D-Glucose + D-Fructose. Sucrose + H2O <=> D-Fructose + D-Glucose (R00801, EC 3.2.1.26). Catalysed by beta-fructofuranosidase: HU754_015265.
  Raffinose => Melibiose. Raffinose + H2O <=> Melibiose + D-Fructose (R02410, EC 3.2.1.26). Catalysed by beta-fructofuranosidase: HU754_015265.
  Stachyose => D-Gal alpha 1->6D-Gal alpha 1->6D-Glucose. Stachyose + H2O <=> D-Gal alpha 1->6D-Gal alpha 1->6D-Glucose + D-Fructose (R03635, EC 3.2.1.26). Catalysed by beta-fructofuranosidase: HU754_015265.
  D-Glucose 1-phosphate <=> UDP-glucose. UTP + D-Glucose 1-phosphate <=> Diphosphate + UDP-glucose (R00289, EC 2.7.7.9). Catalysed by UTP--glucose-1-phosphate uridylyltransferase: galU (HU754_013480), galU (HU754_020415).
  D-Glucose 1-phosphate <=> alpha-D-Glucose 6-phosphate (R00959, EC 5.4.2.2). Catalysed by phosphoglucomutase: pgm (HU754_013975); phosphomannomutase / phosphoglucomutase: HU754_000145.

Modules complete in this genome
  Galactonate degradation, De Ley-Doudoroff pathway, galactonate => glycerate-3P (M00552)
